Adenosylcobalamin biosynthesis in Natronomonas salsuginis

Class: Cofactor biosynthesis. Proteins placed by automatic annotation (unreviewed entries).

Sub-pathway: cob(II)yrinate a,c-diamide from sirohydrochlorin (anaerobic route)
Step 10 of 10: cobyrinate a,c-diamide synthase (glutamine-hydrolyzing) (EC 6.3.5.11). Genes: cbiA (DM868_08695, A0A4U5J8U2)
  cob(II)yrinate + 2 L-glutamine + 2 ATP + 2 H2O = cob(II)yrinate a,c diamide + 2 L-glutamate + 2 ADP + 2 phosphate + 2 H(+) [RHEA:26289]

Sub-pathway: adenosylcobalamin from cob(II)yrinate a,c-diamide
Step 7 of 7: adenosylcobinamide-GDP ribazoletransferase (EC 2.7.8.26). Genes: cobS (DM868_04565, A0A4U5JG13)
  alpha-ribazole + adenosylcob(III)inamide-GDP = adenosylcob(III)alamin + GMP + H(+) [RHEA:16049]
  alpha-ribazole 5'-phosphate + adenosylcob(III)inamide-GDP = adenosylcob(III)alamin 5'-phosphate + GMP + H(+) [RHEA:23560]

Not placed at a step:
Member: threonine-phosphate decarboxylase (EC 4.1.1.81). Genes: DM868_04555 (A0A4U5JIX5)
  O-phospho-L-threonine + H(+) = (R)-1-aminopropan-2-yl phosphate + CO2 [RHEA:11492]
Other members. Genes: DM868_08790 (A0A4U5J8S9), DM868_08725 (A0A4U5JCC4), DM868_08720 (A0A4U5JD19), cobD (DM868_04570, A0A4U5JG81), cobJ (DM868_08785, A0A4U5JHG9), cobQ (DM868_05390, A0A4U5JIM9)
